A KEGG organism pathway
Organism: Chryseobacterium gleum (Prokaryotes > Bacteria > Bacteroidota > Chryseobacterium)
Projected from a reference pathway through KEGG orthologs, so not all of it need apply to this organism.

Reaction sequence 1
Step 1: D-Glucose 1-phosphate => dTDP-glucose. dTTP + D-Glucose 1-phosphate <=> Diphosphate + dTDP-glucose (R02328, EC 2.7.7.24). Catalysed by glucose-1-phosphate thymidylyltransferase: rmlA (NCTC11432_03680), gtaB (NCTC11432_03909).
Step 2: dTDP-glucose => dTDP-4-oxo-6-deoxy-D-glucose. dTDP-glucose <=> dTDP-4-oxo-6-deoxy-D-glucose + H2O (R06513, EC 4.2.1.46). Catalysed by dTDP-glucose 4,6-dehydratase: rfbB (NCTC11432_03682).
Step 3: dTDP-4-oxo-6-deoxy-D-glucose <=> dTDP-4-dehydro-beta-L-rhamnose (R06514, EC 5.1.3.13). Catalysed by dTDP-4-dehydrorhamnose 3,5-epimerase: rfbC (NCTC11432_02302).
Step 4: dTDP-4-dehydro-beta-L-rhamnose => dTDP-L-rhamnose. dTDP-L-rhamnose + NADP+ <=> dTDP-4-dehydro-beta-L-rhamnose + NADPH + H+ (R02777, EC 1.1.1.133). Catalysed by dTDP-4-dehydrorhamnose reductase: rmlD (NCTC11432_02935).

Reaction sequence 2
Step 1: UDP-N-acetyl-alpha-D-glucosamine => UDP-2-acetamido-2,6-dideoxy-beta-L-arabino-hexos-4-ulose. UDP-N-acetyl-alpha-D-glucosamine <=> UDP-2-acetamido-2,6-dideoxy-beta-L-arabino-hexos-4-ulose + H2O (R09697, EC 4.2.1.115). Catalysed by UDP-N-acetylglucosamine 4,6-dehydratase: capD_1 (NCTC11432_02312).
Step 2: UDP-2-acetamido-2,6-dideoxy-beta-L-arabino-hexos-4-ulose <=> UDP-2-acetamido-2,6-dideoxy-beta-L-lyxo-4-hexulose (R12553, EC 1.1.1.367). Catalysed by UDP-2-acetamido-2,6-beta-L-arabino-hexul-4-ose reductase: NCTC11432_02310.
Step 3: UDP-2-acetamido-2,6-dideoxy-beta-L-lyxo-4-hexulose => UDP-2-acetamido-2,6-dideoxy-beta-L-talose. UDP-2-acetamido-2,6-dideoxy-beta-L-lyxo-4-hexulose + NADPH + H+ <=> UDP-2-acetamido-2,6-dideoxy-beta-L-talose + NADP+ (R12552, EC 1.1.1.367). Catalysed by UDP-2-acetamido-2,6-beta-L-arabino-hexul-4-ose reductase: NCTC11432_02310.
Step 4: UDP-2-acetamido-2,6-dideoxy-beta-L-talose <=> UDP-N-acetyl-beta-L-fucosamine (R10676, EC 5.1.3.28). Catalysed by UDP-N-acetyl-L-fucosamine synthase: mnaA (NCTC11432_02308).

Reaction sequence 3
Step 1: UDP-N-acetyl-alpha-D-glucosamine => UDP-N-acetyl-2-amino-2-deoxy-D-glucuronate. UDP-N-acetyl-alpha-D-glucosamine + 2 NAD+ + H2O <=> UDP-N-acetyl-2-amino-2-deoxy-D-glucuronate + 2 NADH + 2 H+ (R00421, EC 1.1.1.136). Catalysed by UDP-N-acetyl-D-glucosamine/UDP-N-acetyl-D-galactosamine dehydrogenase: tuaD_1 (NCTC11432_02325), tuaD_3 (NCTC11432_04886).
Step 2: UDP-N-acetyl-2-amino-2-deoxy-D-glucuronate <=> UDP-N-acetyl-D-galactosaminuronic acid (R08706, EC 5.1.3.45). Catalysed by UDP-N-acetylglucosamine/UDP-N-acetyl-alpha-D-glucosaminouronate 4-epimerase: galE_3 (NCTC11432_04885).
Step 3: From the substrate of step 1: UDP-N-acetyl-alpha-D-glucosamine <=> UDP-N-acetyl-D-galactosamine (R00418, EC 5.1.3.7). Catalysed by UDP-N-acetylglucosamine/UDP-N-acetyl-alpha-D-glucosaminouronate 4-epimerase: galE_3.
Step 4: UDP-N-acetyl-D-galactosamine => UDP-N-acetyl-D-galactosaminuronic acid. UDP-N-acetyl-D-galactosamine + 2 NAD+ + H2O <=> UDP-N-acetyl-D-galactosaminuronic acid + 2 NADH + 2 H+ (R06894, EC 1.1.1.-). Catalysed by UDP-N-acetyl-D-glucosamine/UDP-N-acetyl-D-galactosamine dehydrogenase: tuaD_1, tuaD_3.

Reaction sequence 4 (genes listed for only part of it)
Step 1: UDP-N-acetyl-alpha-D-glucosamine => UDP-N-acetyl-2-amino-2-deoxy-D-glucuronate. Reaction R00421 (tuaD_1, tuaD_3), as in step 1 of reaction sequence 3.
Step 2: UDP-N-acetyl-2-amino-2-deoxy-D-glucuronate => UDP-2-acetamido-2-deoxy-alpha-D-ribo-hex-3-uluronate. UDP-N-acetyl-2-amino-2-deoxy-D-glucuronate + NAD+ <=> UDP-2-acetamido-2-deoxy-alpha-D-ribo-hex-3-uluronate + NADH + H+ (R10140, EC 1.1.1.335). Catalysed by UDP-N-acetyl-2-amino-2-deoxyglucuronate dehydrogenase: ycjS (NCTC11432_02321).
Step 3: UDP-2-acetamido-2-deoxy-alpha-D-ribo-hex-3-uluronate => UDP-2-acetamido-3-amino-2,3-dideoxy-alpha-D-glucuronate. UDP-2-acetamido-2-deoxy-alpha-D-ribo-hex-3-uluronate + L-Glutamate <=> UDP-2-acetamido-3-amino-2,3-dideoxy-alpha-D-glucuronate + 2-Oxoglutarate (R10141, EC 2.6.1.98). Catalysed by UDP-2-acetamido-2-deoxy-ribo-hexuluronate aminotransferase: arnB_1 (NCTC11432_00048), arnB_2 (NCTC11432_02323).
Step 4: UDP-2-acetamido-3-amino-2,3-dideoxy-alpha-D-glucuronate => UDP-2,3-diacetamido-2,3-dideoxy-alpha-D-glucuronate. Acetyl-CoA + UDP-2-acetamido-3-amino-2,3-dideoxy-alpha-D-glucuronate <=> CoA + UDP-2,3-diacetamido-2,3-dideoxy-alpha-D-glucuronate (R10100, EC 2.3.1.201). Catalysed by UDP-2-acetamido-3-amino-2,3-dideoxy-glucuronate N-acetyltransferase: NCTC11432_02322.
Step 5: UDP-2,3-diacetamido-2,3-dideoxy-alpha-D-glucuronate => UDP-2,3-diacetamido-2,3-dideoxy-alpha-D-mannuronate. Reaction R09600. No gene is listed for this step.

Further reactions
UDP-glucose => UDP-glucuronate. UDP-glucose + H2O + 2 NAD+ <=> UDP-glucuronate + 2 NADH + 2 H+ (R00286, EC 1.1.1.22). Catalysed by UDPglucose 6-dehydrogenase: tuaD_2 (NCTC11432_03683).
UDP-N-acetyl-alpha-D-glucosamine <=> UDP-N-acetyl-D-mannosamine (R00420, EC 5.1.3.14). Catalysed by UDP-N-acetylglucosamine 2-epimerase (non-hydrolysing): wecB (NCTC11432_04887).
D-Mannose 1-phosphate <=> GDP-mannose. GTP + D-Mannose 1-phosphate <=> Diphosphate + GDP-mannose (R00885, EC 2.7.7.13). Catalysed by mannose-1-phosphate guanylyltransferase: rfbM (NCTC11432_03352).

Other genes on the map
galE_1 (NCTC11432_00050): UDP-glucose 4-epimerase [K01784; EC 5.1.3.2]
galE_2 (NCTC11432_03173): UDP-glucose 4-epimerase [K08679; EC 5.1.3.6]
algA (NCTC11432_03572): Alginate biosynthesis protein AlgA [K01809; EC 5.3.1.8]
algC (NCTC11432_03259): Phosphomannomutase/phosphoglucomutase [K01840; EC 5.4.2.8]

This pathway is O-Antigen nucleotide sugar biosynthesis - Chryseobacterium gleum.
KEGG pathway cgle00541
Class: Metabolism > Glycan biosynthesis and metabolism

Modules complete in this genome
CMP-KDO biosynthesis, ribulose-5P => CMP-KDO (M00063)
dTDP-L-Rha biosynthesis, Glc-1P => dTDP-L-Rha (M00793)
UDP-L-FucNAc biosynthesis, UDP-GlcNAc => UDP-L-FucNAc (M00923)
UDP-GalNAcA biosynthesis, UDP-GlcNAc => UDP-GalNAcA (M01036)
